MapMan bin: Multi-process regulation > phosphatidylinositol and inositol phosphate system > degradation > 5-phosphatase activities > type-IV inositol-polyphosphate 5-phosphatase
Species: Eragrostis curvula
Database: MapMan bin assignment (PLAZA 5.0)
Identifier: 27.5.2.4.3
Parent bin: Multi-process regulation > phosphatidylinositol and inositol phosphate system > degradation > 5-phosphatase activities

Genes assigned to this bin (1):
- EJB05_05593
